Pentose phosphate pathway in Thermoanaerobacter italicus Ab9

Genome GCF_000025645.1 (Clostridia); 6 of 8 orthologous groups present.

- Zwf, Glucose-6-phosphate dehydrogenase (COG0364; EC 1.1.1.49): THIT_RS04835 (WP_012995039.1, 485 aa)
  D-glucose 6-phosphate + NADP(+) = 6-phospho-D-glucono-1,5-lactone + NADPH + H(+)
- Pgl, 6-phosphogluconolactonase (COG0363; EC 3.1.1.31): THIT_RS04930 (WP_012995058.1, 253 aa)
  6-phospho-D-glucono-1,5-lactone + H2O = 6-phospho-D-gluconate + H(+)
- Gnd, 6-phosphogluconate dehydrogenase (COG0362; EC 1.1.1.44): THIT_RS00900 (WP_012994341.1, 469 aa), THIT_RS08695 (WP_012995708.1, 468 aa)
  6-phospho-D-gluconate + NADP(+) = D-ribulose 5-phosphate + CO2 + NADPH
- Rpe, Ribulose-5-phosphate 3-epimerase (COG0036; EC 5.1.3.1): THIT_RS06495 (WP_012995354.1, 216 aa)
  D-ribulose 5-phosphate = D-xylulose 5-phosphate
- RpiB, Ribose 5-phosphate isomerase B (COG0698; EC 5.3.1.6): THIT_RS07915 (WP_012995560.1, 153 aa), THIT_RS12665 (WP_044018856.1, 148 aa)
  aldehydo-D-ribose 5-phosphate = D-ribulose 5-phosphate
- TalB, Transaldolase (COG0176; EC 2.2.1.2): THIT_RS07930 (WP_012995563.1, 400 aa), THIT_RS08480 (WP_009052728.1, 216 aa)
  D-sedoheptulose 7-phosphate + D-glyceraldehyde 3-phosphate = D-erythrose 4-phosphate + beta-D-fructose 6-phosphate
Not found in this genome: RpiA (COG0120), TktA (COG0021)
